Glycerophospholipid metabolism - Symbiobacterium thermophilum
KEGG pathway sth00564
Organism: Symbiobacterium thermophilum (Prokaryotes > Bacteria > Clostridia > Symbiobacterium)
Derived from the reference map by orthology, which does not show that the pathway is active here.
Class: Metabolism > Lipid metabolism

Phosphatidylethanolamine (PE) biosynthesis, PA => PS => PE (module M00093, complete in this genome)
(1) Phosphatidate => CDP-diacylglycerol. CTP + Phosphatidate <=> Diphosphate + CDP-diacylglycerol (R01799, EC 2.7.7.41). Catalysed by phosphatidate cytidylyltransferase: STH1497.
(2) CDP-diacylglycerol => Phosphatidylserine. CDP-diacylglycerol + L-Serine <=> CMP + Phosphatidylserine (R01800, EC 2.7.8.8). Catalysed by CDP-diacylglycerol---serine O-phosphatidyltransferase: STH1716.
(3) Phosphatidylserine => Phosphatidylethanolamine. Phosphatidylserine <=> Phosphatidylethanolamine + CO2 (R02055, EC 4.1.1.65). Catalysed by phosphatidylserine decarboxylase: STH1715.

Further reactions
- 1,2-Diacyl-sn-glycerol => Phosphatidate. ATP + 1,2-Diacyl-sn-glycerol <=> ADP + Phosphatidate (R02240, EC 2.7.1.107). Catalysed by diacylglycerol kinase (ATP): STH532.
- sn-Glycero-3-phosphocholine => sn-Glycerol 3-phosphate + Choline. sn-Glycero-3-phosphocholine + H2O <=> Choline + sn-Glycerol 3-phosphate (R01030, EC 3.1.4.46). Catalysed by glycerophosphoryl diester phosphodiesterase: STH2458, STH2737.
- sn-Glycerol 3-phosphate <=> Glycerone phosphate. sn-Glycerol 3-phosphate + NAD+ <=> Glycerone phosphate + NADH + H+ (R00842, EC 1.1.1.94). Catalysed by glycerol-3-phosphate dehydrogenase (NAD(P)+): STH1681.
- 1-Acyl-sn-glycerol 3-phosphate => Phosphatidate. Phosphatidate + CoA <=> 1-Acyl-sn-glycerol 3-phosphate + Acyl-CoA (R02241, EC 2.3.1.51). Catalysed by 1-acyl-sn-glycerol-3-phosphate acyltransferase: STH1669.
- sn-Glycerol 1-phosphate => Heptaprenylglyceryl phosphate. sn-Glycerol 1-phosphate + all-trans-Heptaprenyl diphosphate <=> Heptaprenylglyceryl phosphate + Diphosphate (R12699, EC 2.5.1.-). Catalysed by heptaprenylglyceryl phosphate synthase: STH150.
- Heptaprenylglycerol => Diacetylheptaprenylglycerol. Heptaprenylglycerol + 2 Acetyl-CoA <=> Diacetylheptaprenylglycerol + 2 CoA (R12701, EC 2.3.1.-). Catalysed by heptaprenylglycerol acetyltransferase: STH2920.
- sn-Glycerol 3-phosphate <=> Glycerone phosphate. sn-Glycerol 3-phosphate + NADP+ <=> Glycerone phosphate + NADPH + H+ (R00844, EC 1.1.1.94). Catalysed by glycerol-3-phosphate dehydrogenase (NAD(P)+): STH1681.
- sn-Glycerol 3-phosphate <=> Glycerone phosphate. sn-Glycerol 3-phosphate + FAD <=> Glycerone phosphate + FADH2 (R00848, EC 1.1.5.3). Catalysed by glycerol-3-phosphate dehydrogenase: STH1986, STH427; glycerol-3-phosphate dehydrogenase subunit B: STH1985; glycerol-3-phosphate dehydrogenase subunit C: STH1984.
- sn-Glycerol 3-phosphate => 1-Acyl-sn-glycerol 3-phosphate. Acyl phosphate + sn-Glycerol 3-phosphate <=> 1-Acyl-sn-glycerol 3-phosphate + Orthophosphate (R12241, EC 2.3.1.275). Catalysed by acyl phosphate:glycerol-3-phosphate acyltransferase: STH1680.
- Ethanolamine <=> Acetaldehyde. Ethanolamine <=> Acetaldehyde + Ammonia (R00749, EC 4.3.1.7). Catalysed by ethanolamine ammonia-lyase large subunit: STH2063; ethanolamine utilization protein EutA: STH2062.
- sn-Glycero-3-phosphoethanolamine => Ethanolamine + sn-Glycerol 3-phosphate. sn-Glycero-3-phosphoethanolamine + H2O <=> Ethanolamine + sn-Glycerol 3-phosphate (R01470, EC 3.1.4.46). Catalysed by glycerophosphoryl diester phosphodiesterase: STH2458, STH2737.

Modules complete in this genome
- Phosphatidylethanolamine (PE) biosynthesis, PA => PS => PE (M00093)
